16bestgem Ascophyllum nodosum MALE: palmitoleate biosynthesis I (from (5Z)-dodec-5-enoate)
Organism: Ascophyllum nodosum
9 reactions and 20 genes.

1. RXN-10654
   a (5Z)-dodec-5-enoyl-[acp] + a malonyl-[acp] + H+ -> a (7Z)-3-oxotetradec-7-enoyl-[acp] + a soluble [acyl-carrier protein] + CO2  (cytosol)
   Genes: (A_nodosum_M_contig1448_10_1) or (A_nodosum_M_contig28_31_5) or (A_nodosum_M_contig608_9_1)

2. RXN-10655
   a (7Z)-3-oxotetradec-7-enoyl-[acp] + NADPH + H+ -> a (3R,7Z)-3-hydroxytetradec-7-enoyl-[acp] + NADP+  (cytosol)
   Genes: (A_nodosum_M_contig1911_3_1) or (A_nodosum_M_contig807_11_1) or (A_nodosum_M_contig6874_7_2) or (A_nodosum_M_contig312_59_3) or (A_nodosum_M_contig1911_2_1) or (A_nodosum_M_contig3381_3_1 and A_nodosum_M_contig3414_4_1 and A_nodosum_M_contig5713_4_1 and A_nodosum_M_contig3414_5_1) or (A_nodosum_M_contig1911_2_1 and A_nodosum_M_contig1911_3_1) or (A_nodosum_M_contig474_27_1) or (A_nodosum_M_contig1520_3_1)

3. RXN-10656
   a (3R,7Z)-3-hydroxytetradec-7-enoyl-[acp] -> a (2E,7Z)-tetradeca-2,7-dienoyl-[acp] + H2O  (cytosol)
   Genes: A_nodosum_M_contig69_70_1

4. RXN-10657
   a (2E,7Z)-tetradeca-2,7-dienoyl-[acp] + NADH + H+ -> a (7Z)-tetradec-7-enoyl-[acp] + NAD+  (cytosol)
   Genes: (A_nodosum_M_contig663_15_3) or (A_nodosum_M_contig731_30_1)

5. RXN-10658
   a (7Z)-tetradec-7-enoyl-[acp] + a malonyl-[acp] + H+ -> a (9Z)-3-oxohexadec-9-enoyl-[acp] + a soluble [acyl-carrier protein] + CO2  (cytosol)
   Genes: (A_nodosum_M_contig28_31_5) or (A_nodosum_M_contig1448_10_1) or (A_nodosum_M_contig608_9_1)

6. RXN-10659
   a (9Z)-3-oxohexadec-9-enoyl-[acp] + NADPH + H+ -> a (3R,9Z)-3-hydroxyhexadec-9-enoyl-[acp] + NADP+  (cytosol)
   Genes: (A_nodosum_M_contig1911_3_1) or (A_nodosum_M_contig6874_7_2) or (A_nodosum_M_contig807_11_1) or (A_nodosum_M_contig312_59_3) or (A_nodosum_M_contig474_27_1) or (A_nodosum_M_contig1911_2_1) or (A_nodosum_M_contig1911_2_1 and A_nodosum_M_contig1911_3_1) or (A_nodosum_M_contig3381_3_1 and A_nodosum_M_contig3414_4_1 and A_nodosum_M_contig5713_4_1 and A_nodosum_M_contig3414_5_1) or (A_nodosum_M_contig1520_3_1)

7. RXN-10660
   a (3R,9Z)-3-hydroxyhexadec-9-enoyl-[acp] -> a (2E,9Z)-hexadeca-2,9-dienoyl-[acp] + H2O  (cytosol)
   Genes: A_nodosum_M_contig69_70_1

8. RXN-10661
   NADH + a (2E,9Z)-hexadeca-2,9-dienoyl-[acp] + H+ -> a palmitoleoyl-[acp] + NAD+  (cytosol)
   Genes: (A_nodosum_M_contig663_15_3) or (A_nodosum_M_contig731_30_1)

9. myristoyl-[acyl-carrier-protein] hydrolase (RXN-9550)
   a palmitoleoyl-[acp] + H2O -> palmitoleate + a soluble [acyl-carrier protein] + H+  (cytosol)
   Genes: (A_nodosum_M_contig17_39_1) or (A_nodosum_M_contig2346_6_1) or (A_nodosum_M_contig313_33_1) or (A_nodosum_M_contig313_33_1 and A_nodosum_M_contig2346_6_1)

Genes: A_nodosum_M_contig1448_10_1, A_nodosum_M_contig28_31_5, A_nodosum_M_contig608_9_1, A_nodosum_M_contig1911_3_1, A_nodosum_M_contig807_11_1, A_nodosum_M_contig6874_7_2, A_nodosum_M_contig312_59_3, A_nodosum_M_contig1911_2_1, A_nodosum_M_contig3381_3_1, A_nodosum_M_contig3414_4_1, A_nodosum_M_contig5713_4_1, A_nodosum_M_contig3414_5_1, A_nodosum_M_contig474_27_1, A_nodosum_M_contig1520_3_1, A_nodosum_M_contig69_70_1, A_nodosum_M_contig663_15_3, A_nodosum_M_contig731_30_1, A_nodosum_M_contig17_39_1, A_nodosum_M_contig2346_6_1, A_nodosum_M_contig313_33_1